Organism: Kushneria konosiri. Proteins placed by automatic annotation (unreviewed entries).

Sub-pathway: chorismate from D-erythrose 4-phosphate and phosphoenolpyruvate
Step 1 of 7: 3-deoxy-7-phosphoheptulonate synthase (EC 2.5.1.54). Genes: B9G99_14125 (A0A2Z2H8W0), B9G99_02605 (A0A2Z2H9D1)
  D-erythrose 4-phosphate + phosphoenolpyruvate + H2O = 7-phospho-2-dehydro-3-deoxy-D-arabino-heptonate + phosphate [RHEA:14717]
Step 2 of 7: 3-dehydroquinate synthase (EC 4.2.3.4). Genes: aroB (B9G99_02460, A0A2Z2HA57)
  7-phospho-2-dehydro-3-deoxy-D-arabino-heptonate = 3-dehydroquinate + phosphate [RHEA:21968]
Step 4 of 7: shikimate dehydrogenase (NADP(+)) (EC 1.1.1.25). Genes: aroE (B9G99_09925, A0A2Z2H6U4)
  shikimate + NADP(+) = 3-dehydroshikimate + NADPH + H(+) [RHEA:17737]
Step 5 of 7: shikimate kinase (EC 2.7.1.71). Genes: aroK (B9G99_02465, A0A2Z2H538)
  shikimate + ATP = 3-phosphoshikimate + ADP + H(+) [RHEA:13121]
Step 6 of 7: 3-phosphoshikimate 1-carboxyvinyltransferase (EC 2.5.1.19). Genes: aroA (B9G99_16050, A0A2Z2HGR7)
  3-phosphoshikimate + phosphoenolpyruvate = 5-O-(1-carboxyvinyl)-3-phosphoshikimate + phosphate [RHEA:21256]
Step 7 of 7: chorismate synthase (EC 4.2.3.5). Genes: aroC (B9G99_13305, A0A2Z2H8H4)
  5-O-(1-carboxyvinyl)-3-phosphoshikimate = chorismate + phosphate [RHEA:21020]

Pathway: chorismate biosynthesis (metabolic intermediate biosynthesis) in Kushneria konosiri.
